AMP biosynthesis via salvage pathway in Helicobacter bizzozeronii CIII-1

Class: Purine metabolism. Proteins placed by automatic annotation (unreviewed entries).

Sub-pathway: AMP from ADP
Step 1 of 1: adenylate kinase (EC 2.7.4.3). Genes: adk (HBZC1_14430, F8KU86)
  AMP + ATP = 2 ADP [RHEA:12973]

Sub-pathway: AMP from adenine
Step 1 of 1: adenine phosphoribosyltransferase (EC 2.4.2.7). Genes: apt (HBZC1_03340, F8KRE2)
  AMP + diphosphate = 5-phospho-alpha-D-ribose 1-diphosphate + adenine [RHEA:16609]
